Glycolysis / Gluconeogenesis in Eikenella glucosivorans
Subsystem of 2766967.3 (emmamglass/ProbioticsAndWomensHealth), a genome-scale metabolic model of Eikenella glucosivorans. It holds 20 reactions and 29 genes.
The model file names no subsystems; reactions are grouped by the subsystem or pathway that their identifiers have in BiGG, VMH, KEGG or MetaCyc, so a group may be only a fragment of its pathway.
Identifiers like ecor:SAMEA4412678_0980 are KEGG genes, often of other species, which seem to stand in for this genome's matching genes.

1. Enzyme N6-(Dihydrolipoyl)Lysine:Nad+ Oxidoreductase; Dihydrolipoyl Dehydrogenase (rxn31329_c), EC 1.8.1.4
   NAD + Dihydrolipoamide-E <=> NADH + H+ + Enzyme N6-(lipoyl)lysine  (cytosol)
   Genes: ecor:SAMEA4412678_0980 or ecor:SAMEA4412678_0913 or ecor:SAMEA4412678_1047

2. Itp:Oxaloacetate Carboxy-Lyase (Adding Itp; Phosphoenolpyruvate-Forming) (rxn00519_c), EC 4.1.1.32
   Oxaloacetate + ITP => CO2 + Phosphoenolpyruvate + IDP  (cytosol)
   Genes: tbz:BK011_03200 or tbm:BK010_04020

3. Gtp:Oxaloacetate Carboxy-Lyase (Adding Gtp;Phosphoenolpyruvate-Forming) (rxn00305_c), EC 4.1.1.32
   Oxaloacetate + GTP <=> CO2 + GDP + Phosphoenolpyruvate  (cytosol)
   Genes: tbz:BK011_03200 or tbm:BK010_04020

4. 14-3-2-protein (rxn37953_c), EC 4.2.1.11
   2-Phospho-D-glycerate <=> H2O + Phosphoenolpyruvate  (cytosol)
   Genes: ecor:SAMEA4412678_1374

5. Phosphoglucomutase (rxn33867_c), EC 5.4.2.2, 5.4.2.5
   Glucose-1-phosphate <=> D-glucose-6-phosphate  (cytosol)
   Genes: salx:SALLE_v1c03860 or eex:EZJ17_04435

6. Glucose-6-Phosphate Isomerase (rxn34220_c), EC 5.1.3.15, 5.3.1.9
   D-glucose-6-phosphate <=> beta-D-Glucose 6-phosphate  (cytosol)
   Genes: stek:AXG53_18125 or eex:EZJ17_09575

7. Glucokinase (rxn33404_c), EC 2.7.1.1, 2.7.1.2
   beta-D-Glucose + ATP <=> ADP + H+ + beta-D-Glucose 6-phosphate  (cytosol)
   Genes: nwe:SAMEA3174300_0209

8. Glucose-6-Phosphate Isomerase (rxn33486_c), EC 5.3.1.9
   beta-D-Glucose 6-phosphate <=> D-fructose-6-phosphate  (cytosol)
   Genes: eex:EZJ17_09575

9. 3-PGK (rxn38257_c), EC 2.7.2.3
   ATP + 3-Phosphoglycerate <=> 1,3-Bisphospho-D-glycerate + ADP  (cytosol)
   Genes: ecor:SAMEA4412678_1052 or dsd:GD606_04755

10. 3-phosphoglyceraldehyde dehydrogenase (rxn38113_c), EC 1.2.1.12, 1.2.1.59
   NAD + Phosphate + Glyceraldehyde3-phosphate <=> NADH + H+ + 1,3-Bisphospho-D-glycerate  (cytosol)
   Genes: eex:EZJ17_03155

11. ALCOHOL-DEHYDROG-RXN (rxn38034_c), EC 1.1.1.1, 1.1.1.71
   Ethanol + NAD <=> NADH + H+ + Acetaldehyde  (cytosol)
   Genes: spav:Spa2297_33335 or std:SPPN_10495 or eex:EZJ17_08320

12. Aldehyde Dehydrogenase, Putative (Aldh) (rxn31362_c), EC 1.2.1.3, 1.2.1.5
   H2O + NAD + Acetaldehyde <=> NADH + Acetate + 2 H+  (cytosol)
   Genes: arb:A9P82_04085 or ecor:SAMEA4412678_1070

13. 2-Phospho-D-glycerate 2,3-phosphomutase (rxn35234_c), EC 5.4.2.1, 5.4.2.11, 5.4.2.12
   3-Phosphoglycerate <=> 2-Phospho-D-glycerate  (cytosol)
   Genes: ecor:SAMEA4412678_0262

14. DIHYDLIPACETRANS-RXN (rxn38077_c), EC 2.3.1.12
   Acetyl-CoA + Dihydrolipoamide <=> CoA + S-Acetyldihydrolipoamide  (cytosol)
   Genes: dca:Desca_0775 or eex:EZJ17_06375 or vmo:VMUT_1161

15. 2-(alpha-Hydroxyethyl)thiamine diphosphate:lipoamide (rxn34254_c), EC 1.2.4.1
   Lipoamide + 2-Hydroxyethyl-ThPP <=> TPP + S-Acetyldihydrolipoamide  (cytosol)
   Genes: ecor:SAMEA4412678_1522

16. pyruvate dehydrogenase E1 component alpha subunit (rxn31361_c), EC 1.2.4.1, 2.2.1.6, 4.1.1.1
   Pyruvate + TPP + H+ => 2-Hydroxyethyl-ThPP + CO2  (cytosol)
   Genes: ecor:SAMEA4412678_1522 or ecor:SAMEA4412678_1674 or rub:GBA63_11955 or ecor:SAMEA4412678_1673

17. ATP:alpha-D-glucose 6-phosphotransferase (rxn38359_c), EC 2.7.1.1, 2.7.1.2
   ALPHA-D-GLUCOSE + ATP <=> ADP + H+ + 6-O-phosphonato-alpha-D-glucopyranose  (cytosol)
   Genes: nwe:SAMEA3174300_0209

18. RXN-6182 (rxn38399_c), EC 5.3.1.9
   6-O-phosphonato-alpha-D-glucopyranose <=> 6-O-phosphonato-beta-D-fructofuranose  (cytosol)
   Genes: eex:EZJ17_09575

19. D-fructose 1,6-diphosphatase (rxn30665_c), EC 3.1.3.11
   1,6-di-O-phosphonato-beta-D-fructofuranose + H2O <=> Phosphate + 6-O-phosphonato-beta-D-fructofuranose  (cytosol)
   Genes: eex:EZJ17_05600

20. 1,6-Diphosphofructose aldolase (rxn38097_c), EC 4.1.2.13
   1,6-di-O-phosphonato-beta-D-fructofuranose <=> Glycerone-phosphate + Glyceraldehyde3-phosphate  (cytosol)
   Genes: eex:EZJ17_07465

Genes: ecor:SAMEA4412678_1522, ecor:SAMEA4412678_1674, rub:GBA63_11955, ecor:SAMEA4412678_1673, stek:AXG53_18125, eex:EZJ17_09575, ecor:SAMEA4412678_0980, ecor:SAMEA4412678_0913, ecor:SAMEA4412678_1047, tbz:BK011_03200, tbm:BK010_04020, salx:SALLE_v1c03860, eex:EZJ17_04435, ecor:SAMEA4412678_1052, dsd:GD606_04755, spav:Spa2297_33335, std:SPPN_10495, eex:EZJ17_08320, ecor:SAMEA4412678_0262, dca:Desca_0775, eex:EZJ17_06375, vmo:VMUT_1161, arb:A9P82_04085, ecor:SAMEA4412678_1070, eex:EZJ17_03155, nwe:SAMEA3174300_0209, eex:EZJ17_05600, eex:EZJ17_07465, ecor:SAMEA4412678_1374